One subsystem of EMBL GEMs Sphingobium ummariense RL 3, a genome-scale metabolic model of Sphingobium ummariense RL 3: 21 reactions and 20 genes.
The model file names no subsystems; reactions are grouped by the subsystem or pathway that their identifiers have in BiGG, VMH, KEGG or MetaCyc, so a group may be only a fragment of its pathway.

1. Adenylosuccinate synthase, EC 6.3.4.4
   L-Aspartate + GTP + IMP -> N6-(1,2-Dicarboxyethyl)-AMP + GDP + 2 H+ + Phosphate  (cytosol)
   Genes: WP_021316462.1

2. Adenylsuccinate lyase, EC 4.3.2.2
   N6-(1,2-Dicarboxyethyl)-AMP <-> AMP + Fumarate  (cytosol)
   Genes: WP_031295042.1

3. Adenylosuccinate lyase, EC 4.3.2.2
   (S)-2-[5-Amino-1-(5-phospho-D-ribosyl)imidazole-4-carboxamido]succinate <-> 5-Amino-1-(5-Phospho-D-ribosyl)imidazole-4-carboxamide + Fumarate  (cytosol)
   Genes: WP_031295042.1

4. Phosphoribosylaminoimidazolecarboxamide formyltransferase, EC 2.1.2.3
   10-Formyltetrahydrofolate + 5-Amino-1-(5-Phospho-D-ribosyl)imidazole-4-carboxamide <-> 5-Formamido-1-(5-phospho-D-ribosyl)imidazole-4-carboxamide + 5,6,7,8-Tetrahydrofolate  (cytosol)
   Genes: WP_021318933.1

5. IMP cyclohydrolase, EC 3.5.4.10
   H2O + IMP <-> 5-Formamido-1-(5-phospho-D-ribosyl)imidazole-4-carboxamide  (cytosol)
   Genes: WP_021318933.1

6. Phosphoribosylglycinamide formyltransferase, EC 2.1.2.2
   10-Formyltetrahydrofolate + N1-(5-Phospho-D-ribosyl)glycinamide <-> N2-Formyl-N1-(5-phospho-D-ribosyl)glycinamide + H+ + 5,6,7,8-Tetrahydrofolate  (cytosol)
   Genes: WP_021319458.1

7. Phosphoribosylformylglycinamidine synthase, EC 6.3.5.3
   ATP + N2-Formyl-N1-(5-phospho-D-ribosyl)glycinamide + L-Glutamine + H2O -> ADP + 2-(Formamido)-N1-(5-phospho-D-ribosyl)acetamidine + L-Glutamate + H+ + Phosphate  (cytosol)
   Genes: WP_021318061.1

8. Phosphoribosylaminoimidazole synthase, EC 6.3.3.1
   ATP + 2-(Formamido)-N1-(5-phospho-D-ribosyl)acetamidine -> ADP + 5-amino-1-(5-phospho-D-ribosyl)imidazole + 2 H+ + Phosphate  (cytosol)
   Genes: WP_021319459.1

9. Aspartate carbamoyltransferase, EC 2.1.3.2
   L-Aspartate + Carbamoyl phosphate -> N-Carbamoyl-L-aspartate + H+ + Phosphate  (cytosol)
   Genes: WP_021319543.1

10. Dihydroorotase, EC 3.5.2.3
   (S)-Dihydroorotate + H2O <-> N-Carbamoyl-L-aspartate + H+  (cytosol)
   Genes: WP_021317270.1 or WP_021319544.1 or WP_031294599.1

11. CTP synthase (glutamine), EC 6.3.4.2
   ATP + L-Glutamine + H2O + UTP -> ADP + CTP + L-Glutamate + 2 H+ + Phosphate  (cytosol)
   Genes: WP_021318037.1

12. Dihydoorotic acid dehydrogenase (quinone8)
   (S)-Dihydroorotate + Ubiquinone-8 -> Orotate + Ubiquinol-8  (cytosol)
   Genes: WP_021319027.1

13. Orotate phosphoribosyltransferase, EC 2.4.2.10
   Orotidine 5'-phosphate + Diphosphate <-> Orotate + 5-Phospho-alpha-D-ribose 1-diphosphate  (cytosol)
   Genes: WP_021317255.1

14. Glutamine phosphoribosyldiphosphate amidotransferase, EC 2.4.2.14
   L-Glutamine + H2O + 5-Phospho-alpha-D-ribose 1-diphosphate -> L-Glutamate + Diphosphate + 5-Phospho-beta-D-ribosylamine  (cytosol)
   Genes: WP_021319803.1

15. Phosphoribosylglycinamide synthase, EC 6.3.4.13
   ATP + Glycine + 5-Phospho-beta-D-ribosylamine <-> ADP + N1-(5-Phospho-D-ribosyl)glycinamide + H+ + Phosphate  (cytosol)
   Genes: WP_021319181.1 or WP_021319459.1

16. Dihydroorotic acid (menaquinone-8)
   (S)-Dihydroorotate + Menaquinone 8 -> Menaquinol 8 + Orotate  (cytosol)
   Genes: WP_021319027.1

17. IMP dehydrogenase, EC 1.1.1.205
   H2O + IMP + NAD+ -> H+ + NADH + Xanthosine 5'-phosphate  (cytosol)
   Genes: WP_021316218.1 or WP_021317076.1

18. GMP synthase, EC 6.3.5.2
   ATP + Ammonium + Xanthosine 5'-phosphate -> AMP + GMP + 2 H+ + Diphosphate  (cytosol)
   Genes: WP_021318842.1

19. GMP synthase, EC 6.3.5.2
   ATP + L-Glutamine + H2O + Xanthosine 5'-phosphate -> AMP + L-Glutamate + GMP + 2 H+ + Diphosphate  (cytosol)
   Genes: WP_021318842.1

20. Orotidine-5'-phosphate decarboxylase, EC 4.1.1.23
   H+ + Orotidine 5'-phosphate -> CO2 + UMP  (cytosol)
   Genes: WP_021318350.1

21. Phosphoribosylaminoimidazolesuccinocarboxamide synthase, EC 6.3.2.6
   5-amino-1-(5-phospho-D-ribosyl)imidazole-4-carboxylate + L-Aspartate + ATP -> (S)-2-[5-Amino-1-(5-phospho-D-ribosyl)imidazole-4-carboxamido]succinate + ADP + H+ + Phosphate  (cytosol)
   Genes: WP_021317172.1

Subsystem: Purine and Pyrimidine Biosynthesis